Gut microbiome atlas model msp_0791: Reactions with no subsystem (part 1 of 2)
Organism: unclassified Oscillibacter (metagenomic species pangenome msp_0791)
324 reactions.

1. CoA:NAD+ oxidoreductase (rxn00067), EC 1.8.1.14
   NADH + H+ + CoA-disulfide => NAD + 2 CoA  (cytosol)

2. Triphosphate phosphohydrolase (rxn00106), EC 3.6.1.25, 3.6.1.1
   Phosphate + PPi => H2O + Triphosphate  (cytosol)

3. adenylate kinase (Inorganic triphosphate) (rxn10052), EC 2.7.4.3
   AMP + H+ + Triphosphate <=> ADP + PPi  (cytosol)

4. Adenosine 3',5'-bisphosphate 3'(2')-phosphohydrolase (rxn00137), EC 3.1.3.7
   H2O + Adenosine 3-5-bisphosphate => Phosphate + AMP + H+  (cytosol)

5. S-Adenosyl-L-homocysteine aminohydrolase (rxn00142), EC 3.5.4.28
   NH3 + S-Inosyl-L-homocysteine => H2O + S-Adenosyl-homocysteine + H+  (cytosol)

6. S-Adenosyl-L-methionine:uroporphyrin-III C-methyltransferase (rxn02776), EC 2.1.1.107
   2 S-Adenosyl-L-methionine + 2 H+ + Uroporphyrin III <=> 2 S-Adenosyl-homocysteine + Sirohydrochlorin  (cytosol)

7. S-adenosyl-L-methionine:cobalt-factor-II C20-methyltransferase (rxn04046), EC 2.1.1.151
   S-Adenosyl-L-methionine + Cobalt-precorrin 2 <=> S-Adenosyl-homocysteine + H+ + Cobalt-precorrin 3  (cytosol)

8. uroporphyrinogen methyltransferase (rxn09557), EC 2.1.1.107
   2 S-Adenosyl-L-methionine + UroporphyrinogenIII <=> 2 S-Adenosyl-homocysteine + 4 H+ + Sirohydrochlorin  (cytosol)

9. sirohydrochlorin ferrochelatase (rxn12221)
   Fe2+ + Sirohydrochlorin <=> 2 H+ + Siroheme  (cytosol)

10. Biomass_Bacteria
   54.613 H2O + 59.98 ATP + 0.001787 NAD + 4.5e-05 NADH + 0.000335 NADPH + 0.000112 NADP + 0.000168 CoA + 0.01128 NH3 + 0.000223 FAD + 0.000223 Pyridoxal phosphate + 0.000223 S-Adenosyl-L-methionine + 0.000279 Acetyl-CoA + 0.2557 L-Glutamate + 0.000223 Heme + 0.003008 Mn2+ + 0.5953 Glycine + 0.003008 Zn2+ + 0.4991 L-Alanine + 0.2091 GTP + 0.3334 L-Lysine + 0.2342 L-Aspartate + 0.000223 GSH + 0.00376 Sulfate + 0.2874 L-Arginine + 0.1298 CTP + 0.2557 L-Glutamine + 0.2097 L-Serine + 0.000223 TPP + 0.003008 Cu2+ + 0.1493 L-Methionine + 0.1401 UTP + 0.004512 Ca2+ + 0.05523 L-Tryptophan + 0.18 L-Phenylalanine + 0.134 L-Tyrosine + 3.1e-05 Malonyl-CoA + 9.8e-05 Succinyl-CoA + 0.08899 L-Cysteine + 0.000223 Tetrahydrofolate + 0.004512 Cl- + 0.4378 L-Leucine + 0.02481 dATP + 0.03327 Putrescine + 0.0921 L-Histidine + 0.000223 5-10-Methylenetetrahydrofolate + 0.2148 L-Proline + 0.2342 L-Asparagine + 0.003008 Co2+ + 0.4119 L-Valine + 0.2465 L-Threonine + 0.000223 10-Formyltetrahydrofolate + 0.000223 Chorismate + 0.000223 Riboflavin + 0.02561 dGTP + 0.007519 Mg + 0.006744 Spermidine + 0.2823 L-Isoleucine + 0.000223 5-Methyltetrahydrofolate + 0.02561 dCTP + 0.02481 TTP + 0.000223 Siroheme + 5.5e-05 Bactoprenyl diphosphate + 0.006767 Fe2+ + 0.006767 fe3 + 0.001345 two linked disacharide tripeptide murein units (uncrosslinked, middle of chain) + 0.000605 two disacharide linked murein units, tripeptide crosslinked tetrapeptide (A2pm->D-ala) (middle of chain) + 0.005381 two linked disacharide tetrapeptide murein units (uncrosslinked, middle of chain) + 0.005448 two disacharide linked murein units, tetrapeptide corsslinked tetrapeptide (A2pm->D-ala) (middle of chain) + 0.000673 three disacharide linked murein units (tetrapeptide crosslinked tetrapeptide (A2pm->D-ala) & tetrapeptide corsslinked tetrapeptide (A2pm->D-ala)) (middle of chain) => 59.81 ADP + 58.8062 Phosphate + 0.7498 PPi + 59.81 H+ + Biomass  (cytosol)

11. Acetamide amidohydrolase (rxn00231), EC 3.5.1.4
   H2O + Acetamide => NH3 + Acetate  (cytosol)

12. O-Acetylhomoserine succinate-lyase (adding cysteine) (rxn03382), EC 2.5.1.48
   Selenocysteine + O-Acetylhomoserine <=> Acetate + H+ + Selenocystathionine  (cytosol)

13. Selenocystathionine Lysteine-lyase (deaminating) (rxn03374), EC 4.4.1.1
   H2O + Selenocystathionine <=> NH3 + 2-Oxobutyrate + Selenocysteine  (cytosol)

14. 2-oxobutanoate:ferredoxin 2-oxidoreductase (CoA-propionylating) (rxn05940), EC 1.2.7.1, 1.2.7.2
   CoA + 2-Oxobutyrate + Oxidizedferredoxin <=> CO2 + H+ + Propionyl-CoA + Reducedferredoxin  (cytosol)

15. L-Glutamate:ferredoxin oxidoreductase (transaminating) (rxn05760), EC 1.4.7.1
   2 L-Glutamate + Oxidizedferredoxin <=> 2-Oxoglutarate + L-Glutamine + 2 H+ + Reducedferredoxin  (cytosol)

16. 4-Hydroxy-L-glutamate:2-oxoglutarate aminotransferase (rxn02339), EC 2.6.1.23, 2.6.1.1
   2-Oxoglutarate + 4-Hydroxy-L-glutamate <=> L-Glutamate + 4-Hydroxy-2-oxoglutarate  (cytosol)

17. 10-Formyltetrahydrofolate:L-glutamate ligase (ADP-forming) (rxn01210), EC 6.3.2.12, 6.3.2.17
   ATP + L-Glutamate + 10-Formyltetrahydrofolate => ADP + Phosphate + H+ + 10-Formyl-THF-L-glutamate  (cytosol)

18. 10-Formyltetrahydrofolyl L-glutamate:L-glutamate gamma-ligase (rxn06882), EC 6.3.2.17
   ATP + L-Glutamate + 10-Formyl-THF-L-glutamate => ADP + Phosphate + H+ + 10-Formyl-THF-polyglutamate  (cytosol)

19. Oxalosuccinate:NADP+ oxidoreductase (decarboxylating) (rxn05794), EC 1.1.1.42
   NADPH + CO2 + 2-Oxoglutarate => NADP + 2 H+ + Oxalosuccinate  (cytosol)

20. 2-oxoglutarate synthase (rev) (rxn05939), EC 1.2.7.3
   CO2 + H+ + Succinyl-CoA + Reducedferredoxin <=> CoA + 2-Oxoglutarate + Oxidizedferredoxin  (cytosol)

21. rxn11732, EC 1.1.1.95
   NADH + 2-Oxoglutarate + H+ => NAD + 2-Hydroxyglutarate  (cytosol)

22. Reduced ferredoxin:H+ oxidoreductase (rxn05759), EC 1.12.7.2
   2 Oxidizedferredoxin + H2 => 2 H+ + 2 Reducedferredoxin  (cytosol)

23. Ferredoxin:NADP+ oxidoreductase (rxn05937), EC 1.18.1.2
   NADP + H+ + Reducedferredoxin <=> NADPH + Oxidizedferredoxin  (cytosol)

24. rxn05938, EC 1.2.7.1
   CoA + Pyruvate + Oxidizedferredoxin => CO2 + Acetyl-CoA + H+ + Reducedferredoxin  (cytosol)

25. Acetyl-CoA:maltose O-acetyltransferase (rxn01133), EC 2.3.1.79
   Acetyl-CoA + Maltose => CoA + Acetyl-maltose  (cytosol)

26. Acetyl-CoA:kanamycin-B N6'-acetyltransferase (rxn01379), EC 2.3.1.82
   Acetyl-CoA + Bekanamycin => CoA + H+ + N6'-Acetylkanamycin-B  (cytosol)

27. Acetyl-CoA:chloramphenicol O3-acetyltransferase (rxn02199), EC 2.3.1.28
   Acetyl-CoA + Chloramphenicol => CoA + Chloramphenicol 3-acetate  (cytosol)

28. D-glucose O-acetyltransferase (rxn08607), EC 2.3.1.79
   Acetyl-CoA + D-Glucose => CoA + 6-Acetyl-D-glucose  (cytosol)

29. Spermidine acetyltransferase (N8) (rxn09265), EC 2.3.1.57
   Acetyl-CoA + Spermidine => CoA + H+ + N8-Acetylspermidine  (cytosol)

30. Spermidine acetyltransferase (spermine) (rxn09949), EC 2.3.1.57
   2 Acetyl-CoA + Spermine => 2 CoA + 2 H+ + N1,N12-Diacetylspermine  (cytosol)

31. acetyl-CoA:phosphinothricin N-acetyltransferase (rxn14279), EC 2.3.1.183
   Acetyl-CoA + Phosphinothricin <=> CoA + N-Acetylphinothricin  (cytosol)

32. 3-(indol-3-yl)pyruvate:ferredoxin oxidoreductase (rxn07193), EC 1.2.7.8
   CO2 + H+ + S-2-(Indol-3-yl)acetyl-CoA + Reducedferredoxin => CoA + Indolepyruvate + Oxidizedferredoxin  (cytosol)

33. D-Glucose-6-phosphate ketol-isomerase (rxn00558), EC 5.3.1.9
   D-glucose-6-phosphate <=> D-fructose-6-phosphate  (cytosol)

34. Pyrophosphate:D-fructose-6-phosphate 1-phosphotransferase (rxn00551), EC 2.7.1.90
   PPi + D-fructose-6-phosphate => Phosphate + H+ + D-fructose-1,6-bisphosphate  (cytosol)

35. CTP:D-fructose-6-phosphate 1-phosphotransferase (rxn00554), EC 2.7.1.11
   CTP + D-fructose-6-phosphate => CDP + D-fructose-1,6-bisphosphate  (cytosol)

36. CTP:pyruvate O2-phosphotransferase (rxn00411), EC 2.7.1.40
   Phosphoenolpyruvate + CDP => Pyruvate + CTP  (cytosol)

37. Cystathionine L-homocysteine-lyase (deaminating) (rxn00950), EC 4.4.1.8
   H2O + Cystathionine <=> NH3 + Pyruvate + Homocysteine  (cytosol)

38. PDH2 (rxn10951), EC 1.2.7.1
   CoA + Pyruvate + FMN + H+ => CO2 + Acetyl-CoA + FMNH2  (cytosol)

39. TMDSf (rxn11007), EC 2.1.1.45
   5-10-Methylenetetrahydrofolate + dUMP + FMNH2 <=> FMN + Tetrahydrofolate + dTMP  (cytosol)

40. 5,6,7,8-Tetrahydrofolate:NAD+ oxidoreductase (rxn00685), EC 1.5.1.3
   NAD + Tetrahydrofolate => NADH + 3 H+ + Folate  (cytosol)

41. 5,6,7,8-Tetrahydrofolate:NADP+ oxidoreductase (rxn00687), EC 1.5.1.3
   NADP + Tetrahydrofolate => NADPH + 3 H+ + Folate  (cytosol)

42. rxn90004, EC 2.7.1.40
   Pyruvate + dCTP <=> Phosphoenolpyruvate + dCDP  (cytosol)

43. UTP:pyruvate O2-phosphotransferase (rxn00460), EC 2.7.1.40
   UDP + Phosphoenolpyruvate => Pyruvate + UTP  (cytosol)

44. rxn90005, EC 2.7.1.40
   Pyruvate + TTP <=> Phosphoenolpyruvate + dTDP  (cytosol)

45. ITP:pyruvate O2-phosphotransferase (rxn00517), EC 2.7.1.40
   Phosphoenolpyruvate + IDP => Pyruvate + ITP  (cytosol)

46. ITP:D-fructose-6-phosphate 1-phosphotransferase (rxn00557), EC 2.7.1.11
   ITP + D-fructose-6-phosphate => IDP + D-fructose-1,6-bisphosphate  (cytosol)

47. adentylate kinase (ITP) (rxn08067), EC 2.7.4.3
   AMP + ITP <=> ADP + IDP  (cytosol)

48. ITP:Sedoheptulose 7-phosphate 1-phosphotransferase (rxn01348), EC 2.7.1.11
   ITP + Sedoheptulose7-phosphate => IDP + Sedoheptulose 1,7-bisphosphate  (cytosol)

49. UTP:D-fructose-6-phosphate 1-phosphotransferase (rxn00556), EC 2.7.1.11
   UTP + D-fructose-6-phosphate => UDP + D-fructose-1,6-bisphosphate  (cytosol)

50. UTP:Sedoheptulose 7-phosphate 1-phosphotransferase (rxn01347), EC 2.7.1.11
   UTP + Sedoheptulose7-phosphate => UDP + Sedoheptulose 1,7-bisphosphate  (cytosol)

51. UDP-N-acetylglucosamine diphosphorylase (rxn09486), EC 2.7.7.23
   UTP + N-Acetyl-D-glucosamine1-phosphate <=> PPi + UDP-N-acetyl-D-galactosamine  (cytosol)

52. UDP-N-acetyl-D-galactosamine pyrophosphohydrolase (periplasm) (rxn09340), EC 3.6.1.45
   H2O + UDP-N-acetyl-D-galactosamine => UMP + N-Acetyl-D-galactosamine 1-phosphate  (cytosol)

53. UDPMurAc(oyl-L-Ala-D-gamma-Glu-L-Lys-D-Ala-D-Ala):undecaprenyl- (rxn03902), EC 2.7.8.13
   Undecaprenylphosphate + UDP-N-acetylmuramoyl-L-alanyl-D-glutamyl-L-lysyl-D-alanyl-D-alanine <=> UMP + N-acetylmuramoyl-L-alanyl-D-glutamyl-L-lysyl-D-alanyl-D-alanine-diphosphoundecaprenol  (cytosol)

54. UDP-N-acetylglucosamine-N-acetylmuramyl-(pentapeptide)pyrophosphoryl-undecaprenol N-acetylglucosamine transferase (rxn03405), EC 2.4.1.227
   UDP-N-acetylglucosamine + N-acetylmuramoyl-L-alanyl-D-glutamyl-L-lysyl-D-alanyl-D-alanine-diphosphoundecaprenol <=> UDP + Undecaprenyl-diphospho-N-acetylmuramoyl-(N-acetylglucosamine)-L-alanyl-D-glutamyl-L-lysyl-D-alanyl-D-alanine  (cytosol)

55. Undecaprenyl-diphospho-N-acetylmuramoyl-(N-acetylglucosamine)- (rxn03406), EC 6.3.1.2
   ATP + NH3 + Undecaprenyl-diphospho-N-acetylmuramoyl-(N-acetylglucosamine)-L-alanyl-D-glutamyl-L-lysyl-D-alanyl-D-alanine => ADP + Phosphate + H+ + Undecaprenyl-diphospho-N-acetylmuramoyl-(N-acetylglucosamine)-L-alanyl-D-glutaminyl-L-lysyl-D-alanyl-D-alanine  (cytosol)

56. CTP:Sedoheptulose 7-phosphate 1-phosphotransferase (rxn01346), EC 2.7.1.11
   CTP + Sedoheptulose7-phosphate => CDP + Sedoheptulose 1,7-bisphosphate  (cytosol)

57. CDP-diacylglycerol synthetase (n-C12:0) (rxn08306), EC 2.7.7.41
   CTP + 1,2-didodecanoyl-sn-glycerol 3-phosphate <=> PPi + CDP-1,2-didodecanoylglycerol  (cytosol)

58. Phosphatidylglycerol synthase (n-C12:0) (rxn09108), EC 2.7.8.5
   Glycerol-3-phosphate + CDP-1,2-didodecanoylglycerol <=> CMP + Phosphatidylglycerophosphate didodecanoyl  (cytosol)

59. CDP-diacylglycerol synthetase (n-C14:0) (rxn08307), EC 2.7.7.41
   CTP + 1,2-ditetradecanoyl-sn-glycerol 3-phosphate <=> PPi + CDP-1,2-ditetradecanoylglycerol  (cytosol)

60. Phosphatidylglycerol synthase (n-C14:0) (rxn09109), EC 2.7.8.5
   Glycerol-3-phosphate + CDP-1,2-ditetradecanoylglycerol <=> CMP + Phosphatidylglycerophosphate ditetradecanoyl  (cytosol)

61. CDP-diacylglycerol synthetase (n-C14:1) (rxn08308), EC 2.7.7.41
   CTP + 1,2-ditetradec-7-enoyl-sn-glycerol 3-phosphate <=> PPi + CDP-1,2-ditetradec-7-enoylglycerol  (cytosol)

62. Phosphatidylglycerol synthase (n-C14:1) (rxn09110), EC 2.7.8.5
   Glycerol-3-phosphate + CDP-1,2-ditetradec-7-enoylglycerol <=> CMP + Phosphatidylglycerophosphate ditetradec-7-enoyl  (cytosol)

63. CDP-diacylglycerol synthetase (n-C16:0) (rxn08309), EC 2.7.7.41
   CTP + 1,2-dihexadecanoyl-sn-glycerol 3-phosphate <=> PPi + CDP-1,2-dihexadecanoylglycerol  (cytosol)

64. Phosphatidylglycerol synthase (n-C16:0) (rxn09111), EC 2.7.8.5
   Glycerol-3-phosphate + CDP-1,2-dihexadecanoylglycerol => CMP + Phosphatidylglycerophosphate dihexadecanoyl  (cytosol)

65. CDP-diacylglycerol synthetase (n-C16:1) (rxn08310), EC 2.7.7.41
   CTP + 1,2-dihexadec-9-enoyl-sn-glycerol 3-phosphate <=> PPi + CDP-1,2-dihexadec-9-enoylglycerol  (cytosol)

66. Phosphatidylglycerol synthase (n-C16:1) (rxn09112), EC 2.7.8.5
   Glycerol-3-phosphate + CDP-1,2-dihexadec-9-enoylglycerol <=> CMP + Phosphatidylglycerophosphate dihexadec-9-enoyl  (cytosol)

67. CDP-diacylglycerol synthetase (n-C18:0) (rxn08311), EC 2.7.7.41
   CTP + 1,2-dioctadecanoyl-sn-glycerol 3-phosphate <=> PPi + CDP-1,2-dioctadecanoylglycerol  (cytosol)

68. Phosphatidylglycerol synthase (n-C18:0) (rxn09113), EC 2.7.8.5
   Glycerol-3-phosphate + CDP-1,2-dioctadecanoylglycerol <=> CMP + Phosphatidylglycerophosphate dioctadecanoyl  (cytosol)

69. CDP-diacylglycerol synthetase (n-C18:1) (rxn08312), EC 2.7.7.41
   CTP + 1,2-dioctadec-11-enoyl-sn-glycerol 3-phosphate <=> PPi + CDP-1,2-dioctadec-11-enoylglycerol  (cytosol)

70. Phosphatidylglycerol synthase (n-C18:1) (rxn09114), EC 2.7.8.5
   Glycerol-3-phosphate + CDP-1,2-dioctadec-11-enoylglycerol <=> CMP + Phosphatidylglycerophosphate dioctadec-11-enoyl  (cytosol)

71. ribonucleoside-triphosphate reductase (CTP) (flavodoxin) (rxn09237)
   CTP + flavodoxin (reduced) <=> H2O + dCTP + flavodoxin (oxidized)  (cytosol)

72. flavodoxin reductase (NADPH) (rxn08519), EC 1.18.1.2
   NADPH + H+ + flavodoxin (oxidized) <=> NADP + flavodoxin (reduced)  (cytosol)

73. ribonucleoside-triphosphate reductase (ATP) (flavodoxin) (rxn09235)
   ATP + flavodoxin (reduced) <=> H2O + dATP + flavodoxin (oxidized)  (cytosol)

74. rxn90003, EC 2.7.2.3
   H+ + dATP + 3-Phosphoglycerate <=> dADP + 1,3-Bisphospho-D-glycerate  (cytosol)

75. rxn90002, EC 2.7.2.3
   H+ + 3-Phosphoglycerate + dGTP <=> 1,3-Bisphospho-D-glycerate + dGDP  (cytosol)

76. phosphopantothenate-cysteine ligase (rxn10003), EC 6.3.2.5
   CTP + L-Cysteine + 4-phosphopantothenate => Phosphate + H+ + CDP + (R)-4'-Phosphopantothenoyl-L-cysteine  (cytosol)

77. isoheptadecanoyl-phosphatidate cytidylyltransferase (rxn10220), EC 2.7.7.41
   CTP + 1,2-diisoheptadecanoyl-sn-glycerol 3-phosphate <=> PPi + CDP-1,2-diisoheptadecanoylglycerol  (cytosol)

78. isoheptadecanoyl-CDPdiacylglycerol:sn-glycerol-3-phosphate 3-phosphatidyltransferase (rxn10259), EC 2.7.8.5
   Glycerol-3-phosphate + CDP-1,2-diisoheptadecanoylglycerol => CMP + Diisoheptadecanoylphosphatidylglycerophosphate  (cytosol)

79. anteisoheptadecanoyl-phosphatidate cytidylyltransferase (rxn10221), EC 2.7.7.41
   CTP + 1,2-dianteisoheptadecanoyl-sn-glycerol 3-phosphate <=> PPi + CDP-1,2-dianteisoheptadecanoylglycerol  (cytosol)

80. anteisoheptadecanoyl-CDPdiacylglycerol:sn-glycerol-3-phosphate 3-phosphatidyltransferase (rxn10260), EC 2.7.8.5
   Glycerol-3-phosphate + CDP-1,2-dianteisoheptadecanoylglycerol => CMP + Dianteisoheptadecanoylphosphatidylglycerophosphate  (cytosol)

81. isotetradecanoyl-phosphatidate cytidylyltransferase (rxn10222), EC 2.7.7.41
   CTP + 1,2-diisotetradecanoyl-sn-glycerol 3-phosphate <=> PPi + CDP-1,2-diisotetradecanoylglycerol  (cytosol)

82. isotetradecanoyl-CDPdiacylglycerol:sn-glycerol-3-phosphate 3-phosphatidyltransferase (rxn10261), EC 2.7.8.5
   Glycerol-3-phosphate + CDP-1,2-diisotetradecanoylglycerol => CMP + Diisotetradecanoylphosphatidylglycerophosphate  (cytosol)

83. isopentadecanoyl-phosphatidate cytidylyltransferase (rxn10223), EC 2.7.7.41
   CTP + 1,2-diisopentadecanoyl-sn-glycerol 3-phosphate <=> PPi + CDP-1,2-diisopentadecanoylglycerol  (cytosol)

84. isopentadecanoyl-CDPdiacylglycerol:sn-glycerol-3-phosphate 3-phosphatidyltransferase (rxn10262), EC 2.7.8.5
   Glycerol-3-phosphate + CDP-1,2-diisopentadecanoylglycerol => CMP + Diisopentadecanoylphosphatidylglycerophosphate  (cytosol)

85. anteisopentadecanoyl-phosphatidate cytidylyltransferase (rxn10224), EC 2.7.7.41
   CTP + 1,2-dianteisopentadecanoyl-sn-glycerol 3-phosphate <=> PPi + CDP-1,2-dianteisopentadecanoylglycerol  (cytosol)

86. anteisopentadecanoyl-CDPdiacylglycerol:sn-glycerol-3-phosphate 3-phosphatidyltransferase (rxn10263), EC 2.7.8.5
   Glycerol-3-phosphate + CDP-1,2-dianteisopentadecanoylglycerol => CMP + Dianteisopentadecanoylphosphatidylglycerophosphate  (cytosol)

87. isohexadecanoyl-phosphatidate cytidylyltransferase (rxn10225), EC 2.7.7.41
   CTP + 1,2-diisohexadecanoyl-sn-glycerol 3-phosphate <=> PPi + CDP-1,2-diisohexadecanoylglycerol  (cytosol)

88. isohexadecanoyl-CDPdiacylglycerol:sn-glycerol-3-phosphate 3-phosphatidyltransferase (rxn10264), EC 2.7.8.5
   Glycerol-3-phosphate + CDP-1,2-diisohexadecanoylglycerol => CMP + Diisohexadecanoylphosphatidylglycerophosphate  (cytosol)

89. Phenol sulfate sulfohydrolase (rxn00925), EC 3.1.6.1
   H2O + Arylsulfate => Sulfate + H+ + Phenol  (cytosol)

90. S-(5-deoxy-D-ribos-5-yl)-L-homocysteine homocysteine-lyase (rxn00955), EC 4.4.1.21
   H2O + S-Ribosylhomocysteine => D-Ribose + Homocysteine  (cytosol)

91. citrate hydro-lyase (rxn00973), EC 4.2.1.3
   Citrate <=> Isocitrate  (cytosol)

92. Lactose 6-phosphate galactohydrolase (rxn01228), EC 3.2.1.23
   H2O + Lactose-6-phosphate => Phosphate + H+ + LACT  (cytosol)

93. Lactose galactohydrolase (rxn00816), EC 3.2.1.108, 3.2.1.23
   H2O + LACT => D-Glucose + Galactose  (cytosol)

94. Amylomaltase (maltohexaose) (rxn08129), EC 2.4.1.25
   Maltose + Maltohexaose <=> D-Glucose + Maltoheptaose  (cytosol)

95. aldose-1-epimerase (rxn08582), EC 5.1.3.3
   beta D-Galactose <=> Galactose  (cytosol)

96. N-Sulfo-D-glucosamine sulfohydrolase (rxn01441), EC 3.10.1.1
   H2O + N-Sulfo-D-glucosamine => Sulfate + GLUM  (cytosol)

97. 3-Hydroxy-2-methylpropanoate:NAD+ oxidoreductase (rxn01480), EC 1.1.1.31, 1.1.1.35
   NADH + H+ + 3-Oxo-2-methylpropanoate => NAD + 3-Hydroxyisobutyrate  (cytosol)

98. Purine nucleoside:orthophosphate ribosyltransferase (rxn01684), EC 2.4.2.1
   Phosphate + H+ + Nebularine <=> Purine + Ribose 1-phosphate  (cytosol)

99. Shikimate:NADP+ 5-oxidoreductase (rxn01741), EC 1.1.1.25
   NADPH + H+ + 5-Dehydroshikimate => NADP + Shikimate  (cytosol)

100. O-Succinyl-L-homoserine succinate-lyase (adding cysteine) (rxn01816), EC 2.5.1.48, 4.2.99.9
   Succinate + Cystathionine <=> L-Cysteine + O-Succinyl-L-homoserine  (cytosol)

101. thiazole phosphate synthesis (xylulose 5-phosphate), yeast-specific (rxn09631)
   Glycine + H+ + L-Cysteine + D-Xylulose5-phosphate + O-Acetyl-L-homoserine => 3 H2O + CO2 + NH3 + Pyruvate + Acetate + GABA + 4-Methyl-5--2-phosphoethyl-thiazole  (cytosol)

102. 2-Acyl-sn-glycero-3-phosphocholine acylhydrolase (rxn01982), EC 3.1.1.5
   H2O + 3-Lysolecithin => Carboxylic acid + H+ + Glycerophosphocholine  (cytosol)

103. D-O-Phosphoserine phosphohydrolase (rxn02046), EC 3.1.3.3
   H2O + D-O-Phosphoserine => Phosphate + H+ + D-Serine  (cytosol)

104. 2-Propyn-1-al:NAD+ oxidoreductase (rxn02106), EC 1.2.1.3
   H2O + NAD + 2-Propyn-1-al => NADH + 2 H+ + Propynoate  (cytosol)

105. dTDPglucose 4-epimerase (rxn02138), EC 5.1.3.2
   dTDPglucose <=> dTDP-galactose  (cytosol)

106. 3'-Ribonucleotide phosphohydrolase (rxn02195), EC 3.1.3.6
   H2O + 3'-Ribonucleotide => Phosphate + H+ + Ribonucleoside  (cytosol)

107. (2R,3S)-2,3-dimethylmalate hydro-lyase (dimethylmaleate-forming) (rxn02203), EC 4.2.1.85
   (2R,3S)-2,3-Dimethylmalate <=> H2O + Dimethylmaleic acid  (cytosol)

108. Nucleoside-2',3'-cyclic-phosphate 3'-nucleotidohydrolase (rxn02454), EC 3.1.4.16
   H2O + 2',3'-Cyclic nucleotide => Nucleoside 3'-phosphate  (cytosol)

109. Galactosylglycerol galactohydrolase (rxn02581), EC 3.2.1.23
   H2O + Galactosylglycerol => Glycerol + Galactose  (cytosol)

110. N-Acetylmuramoyl-Ala amidohydrolase (rxn02875), EC 3.5.1.28
   H2O + N-Acetylmuramoyl-Ala <=> L-Alanine + N-Acetyl-D-muramoate  (cytosol)

111. N-Acetylmuramoyl-Ala amidohydrolase (rxn14346), EC 3.5.1.28
   H2O + N-Acetylmuramoyl-Ala <=> L-Alanine + N-Acetylmuramate  (cytosol)

112. Trihexosylceramide N-acetylhexosaminohydrolase (rxn02922), EC 3.2.1.52
   H2O + Globoside => N-Acetyl-D-chondrosamine + Trihexosylceramide  (cytosol)

113. 3-Phospho-D-erythronate hydro-lyase (rxn02936), EC 4.2.1.11
   3-Phospho-D-erythronate <=> H2O + Phosphoenol-4-deoxy-3-tetrulosonate  (cytosol)

114. Glycodeoxycholate amidohydrolase (rxn03094), EC 3.5.1.24
   H2O + Glycodeoxycholate <=> Glycine + Deoxycholate  (cytosol)

115. Taurodeoxycholate amidohydrolase (rxn03095), EC 3.5.1.24
   H2O + Taurodeoxycholate <=> Taurine + Deoxycholate  (cytosol)

116. 1-(1-Alkenyl)-sn-glycero-3-phosphocholine acylhydrolase (rxn03102), EC 3.1.1.5
   H2O + 1-Alkenylglycerophosphocholine => H+ + Glycerophosphocholine + Alkenate  (cytosol)

117. ATP:L-methione S-adenosyltransferase (rxn03264), EC 2.5.1.6
   H2O + ATP + Selenomethionine <=> Phosphate + PPi + Se-Adenosylselenomethionine  (cytosol)

118. dTDP-6-deoxy-L-mannose:NADP+ 4-oxidoreductase (rxn03269), EC 1.1.1.133
   NADPH + H+ + GDP-4-oxo-L-rhamnose => NADP + GDP-L-rhamnose  (cytosol)

119. rxn03282, EC 1.1.1.1
   NAD + 5beta-Cholestane-3alpha,7alpha,26-triol <=> NADH + H+ + 3alpha,7alpha-Dihydroxy-5beta-cholestan-26-al  (cytosol)

120. 3alpha,7alpha-Dihydroxy-5beta-cholestan-26-al:NAD+ oxidoreductase (rxn03106), EC 1.2.1.3
   H2O + NAD + 3alpha,7alpha-Dihydroxy-5beta-cholestan-26-al => NADH + 2 H+ + 3alpha,7alpha-Dihydroxy-5beta-cholestanate  (cytosol)

121. Undecaprenyl-diphospho-N-acetylmuramoyl-(N-acetylglucosamine)- (rxn03409), EC 6.3.1.2
   ATP + NH3 + Undecaprenyl-diphospho-N-acetylmuramoyl--N-acetylglucosamine-L-ala-D-glu-meso-2-6-diaminopimeloyl-D-ala-D-ala => ADP + Phosphate + H+ + Undecaprenyl-diphospho-N-acetylmuramoyl-(N-acetylglucosamine)-L-alanyl-D-glutaminyl-meso-2,6-diaminopimeloyl-D-alanyl-D-alanine  (cytosol)

122. Gal-beta1->3GalNAc-beta1->4Gal-beta1->4Glc-beta1->1'Cer (rxn03462), EC 3.2.1.23
   H2O + GA1 => Galactose + GA2  (cytosol)

123. beta-D-Galactosyl-1,4-beta-D-glucosylceramide (rxn02495), EC 3.2.1.52
   H2O + GA2 => N-Acetyl-D-chondrosamine + LacCer  (cytosol)

124. Acylneuraminyl hydrolase (rxn03465), EC 3.2.1.18
   H2O + GQ1 => Neu5Ac + GT1b  (cytosol)

125. rxn03467, EC 3.2.1.18
   H2O + GT1b => Neu5Ac + GD1b  (cytosol)

126. rxn03548, EC 1.1.1.1
   trans-3-Chloro-2-propene-1-ol => 2 H+ + 3-Chloroallyl aldehyde  (cytosol)

127. ADPglucose:sn-glycerol-3-phosphate 2-beta-D-glucosyltransferase (rxn03553), EC 1.2.1.3
   H2O + 3-Chloroallyl aldehyde => 3 H+ + cis-3-Chloroacrylic acid  (cytosol)

128. rxn03549, EC 1.1.1.1
   cis-3-Chloro-2-propene-1-ol => 2 H+ + 3-Chloroallyl aldehyde  (cytosol)

129. CoA:NADP+ oxidoreductase (rxn04960), EC 1.8.1.14
   NADPH + H+ + CoA-disulfide => NADP + 2 CoA  (cytosol)

130. di-trans,poly-cis-decaprenyl-diphosphate:isopentenyl-diphosphate (rxn05030), EC 2.5.1.31
   Isopentenyldiphosphate + all trans Decaprenyl diphosphate => PPi + Bactoprenyl diphosphate  (cytosol)

131. murein polymerizing transglycosylase 2 (three linked units) (rxn08958)
   Undecaprenyl-diphospho-N-acetylmuramoyl--N-acetylglucosamine-L-ala-D-glu-meso-2-6-diaminopimeloyl-D-ala-D-ala + two linked disacharide pentapeptide murein units (uncrosslinked, middle of chain) <=> Bactoprenyl diphosphate + three linked disacharide pentapeptide murein units (uncrosslinked, middle of chain)  (cytosol)

132. murein crosslinking transpeptidase 1A:(A2pm->D-ala) (periplasm) (rxn08889)
   three linked disacharide pentapeptide murein units (uncrosslinked, middle of chain) <=> 2 D-Alanine + three disacharide linked murein units (pentapeptide crosslinked tetrapeptide (A2pm->D-ala) tetrapeptide corsslinked tetrapeptide (A2pm->D-ala)) (middle of chain)  (cytosol)

133. murein D,D-carboxypeptidase (murein5px4p) (periplasm) (rxn08890), EC 3.4.16.4
   H2O + two disacharide linked murein units, pentapeptide crosslinked tetrapeptide (A2pm->D-ala) (middle of chain) <=> D-Alanine + two disacharide linked murein units, tetrapeptide corsslinked tetrapeptide (A2pm->D-ala) (middle of chain)  (cytosol)

134. murein D,D-carboxypeptidase (murein5px4px4p) (periplasm) (rxn08891), EC 3.4.16.4
   H2O + three disacharide linked murein units (pentapeptide crosslinked tetrapeptide (A2pm->D-ala) tetrapeptide corsslinked tetrapeptide (A2pm->D-ala)) (middle of chain) <=> D-Alanine + three disacharide linked murein units (tetrapeptide crosslinked tetrapeptide (A2pm->D-ala) & tetrapeptide corsslinked tetrapeptide (A2pm->D-ala)) (middle of chain)  (cytosol)

135. murein D,D-carboxypeptidase (murein5p5p) (periplasm) (rxn08892), EC 3.4.16.4
   H2O + two linked disacharide pentapeptide murein units (uncrosslinked, middle of chain) <=> D-Alanine + two linked disacharide pentapeptide and tetrapeptide murein units (uncrosslinked, middle of chain)  (cytosol)

136. murein D,D-carboxypeptidase (murein5p4p) (periplasm) (rxn08893), EC 3.4.16.4
   H2O + two linked disacharide pentapeptide and tetrapeptide murein units (uncrosslinked, middle of chain) <=> D-Alanine + two linked disacharide tetrapeptide murein units (uncrosslinked, middle of chain)  (cytosol)

137. murein D,D-carboxypeptidase (murein5p3p) (periplasm) (rxn08894), EC 3.4.16.4
   H2O + two linked disacharide pentapeptide and tripeptide murein units (uncrosslinked, middle of chain) <=> D-Alanine + two linked disacharide tetrapeptide and tripeptide murein units (uncrosslinked, middle of chain)  (cytosol)

138. murein L,D-carboxypeptidase (murein4p3p) (periplasm) (rxn08929), EC 3.4.17.13
   H2O + two linked disacharide tetrapeptide and tripeptide murein units (uncrosslinked, middle of chain) <=> D-Alanine + two linked disacharide tripeptide murein units (uncrosslinked, middle of chain)  (cytosol)

139. murein D,D-endopeptidase (murein5px4p) (periplasm) (rxn08897)
   H2O + two disacharide linked murein units, pentapeptide crosslinked tetrapeptide (A2pm->D-ala) (middle of chain) <=> two linked disacharide pentapeptide and tetrapeptide murein units (uncrosslinked, middle of chain)  (cytosol)

140. 5'-ribonucleotide phosphohydrolase (rxn05050), EC 3.1.3.5
   H2O + 5'-Ribonucleotide => Phosphate + H+ + Ribonucleoside  (cytosol)

141. tetradecanoyl-ACP:[acyl-carrier-protein] transferase (rxn05457), EC 2.3.1.1
   CoA + Myristoyl-ACP <=> Myristoyl-CoA + ACP  (cytosol)

142. G3POA_BS (rxn05269), EC 2.3.1.15
   Glycerol-3-phosphate + 0.1 Palmitoyl-CoA + 0.03 strcoa + 0.03 Myristoyl-CoA + 0.07 fa11coa + 0.17 fa12coa + 0.01 fa1coa + 0.2 fa3coa + 0.34 fa4coa + 0.05 fa6coa <=> CoA + 0.01 1ag3p_BS  (cytosol)

143. glycerol-3-phosphate O-acyltransferase (rxn10410), EC 2.3.1.15
   Glycerol-3-phosphate + 0.1 Palmitoyl-CoA + 0.03 strcoa + 0.03 Myristoyl-CoA + 0.07 Iso-C17:0 CoA + 0.17 Anteiso-C17:0 CoA + 0.01 Iso-C14:0 CoA + 0.2 Iso-C15:0 CoA + 0.34 Anteiso-C15:0 CoA + 0.05 Iso-C16:0 CoA <=> CoA + 0.01 1ag3p_BS  (cytosol)

144. myristoyl-glycerol-3-phosphate O-acyltransferase (rxn10203), EC 2.3.1.15
   Glycerol-3-phosphate + Myristoyl-CoA => CoA + 1-tetradecanoyl-sn-glycerol 3-phosphate  (cytosol)

145. 1-tetradecanoyl-sn-glycerol 3-phosphate O-acyltransferase (n-C14:0) (rxn08084), EC 2.3.1.51
   Myristoyl-ACP + 1-tetradecanoyl-sn-glycerol 3-phosphate => ACP + 1,2-ditetradecanoyl-sn-glycerol 3-phosphate  (cytosol)

146. 1-tetradec-7-enoyl-sn-glycerol 3-phosphate O-acyltransferase (n-C14:1) (rxn08085), EC 2.3.1.51
   Tetradecenoyl-ACP + 1-tetradec-7-enoyl-sn-glycerol 3-phosphate <=> ACP + 1,2-ditetradec-7-enoyl-sn-glycerol 3-phosphate  (cytosol)

147. 1-octadec-7-enoyl-sn-glycerol 3-phosphate O-acyltransferase (n-C18:1) (rxn08089), EC 2.3.1.51
   Octadecenoyl-ACP + 1-octadec-11-enoyl-sn-glycerol 3-phosphate <=> ACP + 1,2-dioctadec-11-enoyl-sn-glycerol 3-phosphate  (cytosol)

148. glycerol-3-phosphate acyltransferase (C14:1) (rxn08548), EC 2.3.1.15
   Glycerol-3-phosphate + Tetradecenoyl-ACP <=> ACP + 1-tetradec-7-enoyl-sn-glycerol 3-phosphate  (cytosol)

149. glycerol-3-phosphate acyltransferase (C18:1) (rxn08552), EC 2.3.1.15
   Glycerol-3-phosphate + Octadecenoyl-ACP <=> ACP + 1-octadec-11-enoyl-sn-glycerol 3-phosphate  (cytosol)

150. Lysophospholipase L1 (2-acylglycerophosphotidate, n-C18:1) (periplasm) (rxn08802), EC 3.1.1.5
   H2O + 1-octadec-11-enoyl-sn-glycerol 3-phosphate => H+ + Glycerol-3-phosphate + octadecenoate  (cytosol)

151. glycerol-3-phosphate acyltransferase (C12:0) (rxn08546), EC 2.3.1.15
   Glycerol-3-phosphate + Dodecanoyl-ACP => ACP + 1-dodecanoyl-sn-glycerol 3-phosphate  (cytosol)

152. 1-tetradecanoyl-sn-glycerol 3-phosphate O-acyltransferase (n-C12:0) (rxn08083), EC 2.3.1.51
   Dodecanoyl-ACP + 1-dodecanoyl-sn-glycerol 3-phosphate => ACP + 1,2-didodecanoyl-sn-glycerol 3-phosphate  (cytosol)

153. Lysophospholipase L1 (2-acylglycerophosphotidate, n-C12:0) (periplasm) (rxn08796), EC 3.1.1.5
   H2O + 1-dodecanoyl-sn-glycerol 3-phosphate => H+ + Glycerol-3-phosphate + ddca  (cytosol)

154. glycerol-3-phosphate acyltransferase (C14:0) (rxn08547), EC 2.3.1.15
   Glycerol-3-phosphate + Myristoyl-ACP => ACP + 1-tetradecanoyl-sn-glycerol 3-phosphate  (cytosol)

155. Lysophospholipase L1 (2-acylglycerophosphotidate, n-C14:0) (periplasm) (rxn08797), EC 3.1.1.5
   H2O + 1-tetradecanoyl-sn-glycerol 3-phosphate => H+ + Glycerol-3-phosphate + Myristic acid  (cytosol)

156. glycerol-3-phosphate acyltransferase (C16:0) (rxn08549), EC 2.3.1.15
   Glycerol-3-phosphate + Palmitoyl-ACP => ACP + 1-hexadecanoyl-sn-glycerol 3-phosphate  (cytosol)

157. 1-hexadecanoyl-sn-glycerol 3-phosphate O-acyltransferase (n-C16:0) (rxn08086), EC 2.3.1.51
   Palmitoyl-ACP + 1-hexadecanoyl-sn-glycerol 3-phosphate => ACP + 1,2-dihexadecanoyl-sn-glycerol 3-phosphate  (cytosol)